A KEGG organism pathway
Organism: Halopseudomonas sp. SMJS2 (Prokaryotes > Bacteria > other Gammaproteobacteria > Halopseudomonas)
The steps and any description are KEGG's general ones. This genome's genes are matched to them by orthology.

## Reactions
Propanoyl-CoA <=> Propenoyl-CoA. Electron-transferring flavoprotein + Propanoyl-CoA <=> Reduced electron-transferring flavoprotein + Propenoyl-CoA (R04432, EC 1.3.8.1). Catalysed by butyryl-CoA dehydrogenase: QAO71_11535.
Propenoyl-CoA <=> 3-Hydroxypropionyl-CoA. 3-Hydroxypropionyl-CoA <=> Propenoyl-CoA + H2O (R03045, EC 4.2.1.17). Catalysed by enoyl-CoA hydratase: QAO71_12365; 3-hydroxyacyl-CoA dehydrogenase / enoyl-CoA hydratase / 3-hydroxybutyryl-CoA epimerase / enoyl-CoA isomerase: fadB (QAO71_07490).
3-Oxopropanoate => Acetyl-CoA. 3-Oxopropanoate + CoA + NAD+ <=> Acetyl-CoA + CO2 + NADH + H+ (R00705, EC 1.2.1.18, 1.2.1.27). Catalysed by malonate-semialdehyde dehydrogenase (acetylating) / methylmalonate-semialdehyde dehydrogenase: QAO71_04190.
3-Oxopropanoate => Acetyl-CoA. 3-Oxopropanoate + CoA + NADP+ <=> Acetyl-CoA + CO2 + NADPH + H+ (R00706, EC 1.2.1.18). Catalysed by malonate-semialdehyde dehydrogenase (acetylating) / methylmalonate-semialdehyde dehydrogenase: QAO71_04190.
Oxaloacetate + Propanoyl-CoA <=> 2-Methylcitrate. 2-Methylcitrate + CoA <=> Propanoyl-CoA + Oxaloacetate + H2O (R00931, EC 2.3.3.5). Catalysed by 2-methylcitrate synthase: prpC (QAO71_07200).
2-Methylcitrate => 2-Methyl-trans-aconitate. 2-Methylcitrate <=> 2-Methyl-trans-aconitate + H2O (R11263, EC 4.2.1.117). Catalysed by 2-methylcitrate dehydratase (2-methyl-trans-aconitate forming): acnD (QAO71_07205).
2-Methyl-trans-aconitate <=> (Z)-But-2-ene-1,2,3-tricarboxylate (R11264, EC 5.3.3.-). Catalysed by 2-methylaconitate isomerase: prpF (QAO71_07210).
(2S,3R)-3-Hydroxybutane-1,2,3-tricarboxylate <=> Succinate. (2S,3R)-3-Hydroxybutane-1,2,3-tricarboxylate <=> Pyruvate + Succinate (R00409, EC 4.1.3.30). Catalysed by isocitrate/methylisocitrate lyase: QAO71_08200; methylisocitrate lyase: prpB (QAO71_07195).
Propanoyl-CoA <=> Propionyladenylate. Propionyladenylate + CoA <=> AMP + Propanoyl-CoA (R00926, EC 6.2.1.1). Catalysed by acetyl-CoA synthetase: acs (QAO71_02210).
Propionyladenylate <=> Propanoate. ATP + Propanoate <=> Diphosphate + Propionyladenylate (R01354, EC 6.2.1.1). Catalysed by acetyl-CoA synthetase: acs.
Propanoyl phosphate <=> Propanoyl-CoA. Propanoyl-CoA + Orthophosphate <=> Propanoyl phosphate + CoA (R00921, EC 2.3.1.8). Catalysed by phosphate acetyltransferase: pta (QAO71_13675).
Thiamin diphosphate + 2-Oxobutanoate => 2-(alpha-Hydroxypropyl)thiamine diphosphate. 2-Oxobutanoate + Thiamin diphosphate <=> 2-(alpha-Hydroxypropyl)thiamine diphosphate + CO2 (R10996, EC 1.2.4.4). Catalysed by 2-oxoisovalerate dehydrogenase E1 component subunit beta: QAO71_16045.
2-(alpha-Hydroxypropyl)thiamine diphosphate + Enzyme N6-(lipoyl)lysine <=> Enzyme N6-(S-propyldihydrolipoyl)lysine + Thiamin diphosphate (R10997, EC 1.2.4.4). Catalysed by 2-oxoisovalerate dehydrogenase E1 component subunit beta: QAO71_16045.
Enzyme N6-(dihydrolipoyl)lysine => Enzyme N6-(lipoyl)lysine. Enzyme N6-(dihydrolipoyl)lysine + NAD+ <=> Enzyme N6-(lipoyl)lysine + NADH + H+ (R07618, EC 1.8.1.4). Catalysed by dihydrolipoyl dehydrogenase: lpdA (QAO71_06485).
Propenoyl-CoA => Propanoyl-CoA. Propanoyl-CoA + NADP+ <=> Propenoyl-CoA + NADPH + H+ (R00919, EC 1.3.1.-). Catalysed by acrylyl-CoA reductase (NADPH): QAO71_07410.
3-Oxopropanoate <=> beta-Alanine. L-Alanine + 3-Oxopropanoate <=> Pyruvate + beta-Alanine (R00907, EC 2.6.1.18). Catalysed by beta-alanine--pyruvate transaminase: QAO71_01620.
Acetyl-CoA => Malonyl-CoA. ATP + Acetyl-CoA + HCO3- <=> ADP + Orthophosphate + Malonyl-CoA (R00742, EC 6.4.1.2). Catalysed by acetyl-CoA carboxylase, biotin carboxylase subunit: accC (QAO71_11425); acetyl-CoA carboxylase carboxyl transferase subunit alpha: accA (QAO71_04090); acetyl-CoA carboxylase carboxyl transferase subunit beta: accD (QAO71_09185); acetyl-CoA carboxylase biotin carboxyl carrier protein: accB (QAO71_11420).
(S)-Methylmalonate semialdehyde => Propanoyl-CoA. (S)-Methylmalonate semialdehyde + CoA + NAD+ <=> Propanoyl-CoA + CO2 + NADH + H+ (R00935, EC 1.2.1.27). Catalysed by malonate-semialdehyde dehydrogenase (acetylating) / methylmalonate-semialdehyde dehydrogenase: QAO71_04190.
Succinate <=> Succinyl-CoA. ATP + Succinate + CoA <=> ADP + Orthophosphate + Succinyl-CoA (R00405, EC 6.2.1.5). Catalysed by succinyl-CoA synthetase alpha subunit: sucD (QAO71_06495); succinyl-CoA synthetase beta subunit: sucC (QAO71_06490).

This pathway is Propanoate metabolism - Halopseudomonas sp. SMJS2.
KEGG pathway hasm00640
Class: Metabolism > Carbohydrate metabolism
